Pathway: Glycerophospholipid metabolism - Novosphingobium resinovorum
KEGG pathway nre00564
Organism: Novosphingobium resinovorum (Prokaryotes > Bacteria > Alphaproteobacteria > Novosphingobium)
Projected from a reference pathway through KEGG orthologs, so not all of it need apply to this organism.
Class: Metabolism > Lipid metabolism

## Phosphatidylethanolamine (PE) biosynthesis, PA => PS => PE (module M00093, complete in this genome)
Step 1: Phosphatidate => CDP-diacylglycerol. CTP + Phosphatidate <=> Diphosphate + CDP-diacylglycerol (R01799, EC 2.7.7.41). Catalysed by phosphatidate cytidylyltransferase: BES08_01240.
Step 2: CDP-diacylglycerol => Phosphatidylserine. CDP-diacylglycerol + L-Serine <=> CMP + Phosphatidylserine (R01800, EC 2.7.8.8). Catalysed by CDP-diacylglycerol---serine O-phosphatidyltransferase: BES08_01185.
Step 3: Phosphatidylserine => Phosphatidylethanolamine. Phosphatidylserine <=> Phosphatidylethanolamine + CO2 (R02055, EC 4.1.1.65). Catalysed by phosphatidylserine decarboxylase: BES08_26085, BES08_25750, BES08_01180.

## Further reactions
  1,2-Diacyl-sn-glycerol => Phosphatidate. ATP + 1,2-Diacyl-sn-glycerol <=> ADP + Phosphatidate (R02240, EC 2.7.1.107). Catalysed by diacylglycerol kinase (ATP): BES08_09140; diacylglycerol kinase (ATP): BES08_14870.
  1,2-Diacyl-sn-glycerol => Diacylglycerylhomoserine. 1,2-Diacyl-sn-glycerol + S-Adenosyl-L-methionine <=> Diacylglycerylhomoserine + 5'-Methylthioadenosine (R09072). Catalysed by S-adenosylmethionine-diacylglycerol 3-amino-3-carboxypropyl transferase: BES08_02035.
  Diacylglycerylhomoserine => Diacylglyceryl-N,N,N-trimethylhomoserine. Diacylglycerylhomoserine + 3 S-Adenosyl-L-methionine <=> Diacylglyceryl-N,N,N-trimethylhomoserine + 3 S-Adenosyl-L-homocysteine (R09073). Catalysed by S-adenosylmethionine-diacylgycerolhomoserine-N-methlytransferase: BES08_02030.
  Phosphatidylcholine => 1-Acyl-sn-glycero-3-phosphocholine. Phosphatidylcholine + H2O <=> 1-Acyl-sn-glycero-3-phosphocholine + Fatty acid (R01315, EC 3.1.1.4). Catalysed by phospholipase A1/A2: BES08_30925, BES08_31270, BES08_27175.
  Phosphatidylcholine => 2-Acyl-sn-glycero-3-phosphocholine. Phosphatidylcholine + H2O <=> 2-Acyl-sn-glycero-3-phosphocholine + Fatty acid (R01316, EC 3.1.1.32). Catalysed by phospholipase A1/A2: BES08_30925, BES08_31270, BES08_27175.
  sn-Glycerol 3-phosphate <=> Glycerone phosphate. sn-Glycerol 3-phosphate + NAD+ <=> Glycerone phosphate + NADH + H+ (R00842, EC 1.1.1.94). Catalysed by glycerol-3-phosphate dehydrogenase (NAD(P)+): BES08_16550.
  1-Acyl-sn-glycerol 3-phosphate => Phosphatidate. Phosphatidate + CoA <=> 1-Acyl-sn-glycerol 3-phosphate + Acyl-CoA (R02241, EC 2.3.1.51). Catalysed by 1-acyl-sn-glycerol-3-phosphate acyltransferase: BES08_16260.
  sn-Glycerol 3-phosphate <=> Glycerone phosphate. sn-Glycerol 3-phosphate + NADP+ <=> Glycerone phosphate + NADPH + H+ (R00844, EC 1.1.1.94). Catalysed by glycerol-3-phosphate dehydrogenase (NAD(P)+): BES08_16550.
  sn-Glycerol 3-phosphate <=> Glycerone phosphate. sn-Glycerol 3-phosphate + FAD <=> Glycerone phosphate + FADH2 (R00848, EC 1.1.5.3). Catalysed by glycerol-3-phosphate dehydrogenase: BES08_16810.
  sn-Glycerol 3-phosphate => 1-Acyl-sn-glycerol 3-phosphate. Acyl phosphate + sn-Glycerol 3-phosphate <=> 1-Acyl-sn-glycerol 3-phosphate + Orthophosphate (R12241, EC 2.3.1.275). Catalysed by acyl phosphate:glycerol-3-phosphate acyltransferase: BES08_02090.
  Phosphatidylserine => 2-Acyl-sn-glycero-3-phosphoserine. Phosphatidylserine + H2O <=> 2-Acyl-sn-glycero-3-phosphoserine + Fatty acid (R04034, EC 3.1.1.32). Catalysed by phospholipase A1/A2: BES08_30925, BES08_31270, BES08_27175.
  Phosphatidylethanolamine => 1-Acyl-sn-glycero-3-phosphoethanolamine. Phosphatidylethanolamine + H2O <=> 1-Acyl-sn-glycero-3-phosphoethanolamine + Fatty acid (R02053, EC 3.1.1.4). Catalysed by phospholipase A1/A2: BES08_30925, BES08_31270, BES08_27175.
  Phosphatidylethanolamine => 2-Acyl-sn-glycero-3-phosphoethanolamine. Phosphatidylethanolamine + H2O <=> 2-Acyl-sn-glycero-3-phosphoethanolamine + Fatty acid (R02054, EC 3.1.1.32). Catalysed by phospholipase A1/A2: BES08_30925, BES08_31270, BES08_27175.
  Phosphatidylglycerophosphate => Phosphatidylglycerol. Phosphatidylglycerophosphate + H2O <=> Phosphatidylglycerol + Orthophosphate (R02029, EC 3.1.3.27). Catalysed by phosphatidylglycerophosphatase A: BES08_30765.
  CDP-diacylglycerol + Phosphatidylglycerol => Cardiolipin. Phosphatidylglycerol + CDP-diacylglycerol <=> Cardiolipin + CMP (R02030, EC 2.7.8.41). Catalysed by cardiolipin synthase (CMP-forming): BES08_07415.

## Other genes on the map
  BES08_08250: lysophospholipase [K01048; EC 3.1.1.5]

## Modules complete in this genome
  Phosphatidylethanolamine (PE) biosynthesis, PA => PS => PE (M00093)
